Heme O biosynthesis in Melghirimyces algeriensis

Class: Porphyrin-containing compound metabolism. Proteins placed by automatic annotation (unreviewed entries).

Sub-pathway: heme O from protoheme
Step 1 of 1: heme o synthase (EC 2.5.1.141). Genes: ctaB (SAMN06264849_10734, A0A521DVW7), ctaB (SAMN06264849_11138, A0A521EWS9)
  heme b + (2E,6E)-farnesyl diphosphate + H2O = Fe(II)-heme o + diphosphate [RHEA:28070]
